Organism: Shewanella fodinae. Proteins placed by automatic annotation (unreviewed entries).

Sub-pathway: menaquinol from 1,4-dihydroxy-2-naphthoate
Step 1 of 2: 1,4-dihydroxy-2-naphthoate polyprenyltransferase (EC 2.5.1.74). Genes: menA (EDC91_10878, A0A4R2FLU5)
  an all-trans-polyprenyl diphosphate + 1,4-dihydroxy-2-naphthoate + H(+) = a 2-demethylmenaquinol + CO2 + diphosphate [RHEA:26478]
Step 2 of 2: demethylmenaquinone methyltransferase (EC 2.1.1.163); 2-methoxy-6-polyprenyl-1,4-benzoquinol methylase (EC 2.1.1.201). Genes: ubiE (EDC91_14314, A0A4R2F2M8)
  a 2-demethylmenaquinol + S-adenosyl-L-methionine = a menaquinol + S-adenosyl-L-homocysteine + H(+) [RHEA:42640]
  a 2-methoxy-6-(all-trans-polyprenyl)benzene-1,4-diol + S-adenosyl-L-methionine = a 5-methoxy-2-methyl-3-(all-trans-polyprenyl)benzene-1,4-diol + S-adenosyl-L-homocysteine + H(+) [RHEA:28286]

Not placed at a step:
Member: isochorismate synthase (EC 5.4.4.2). Genes: menF (EDC91_11215, A0A4R2F9I1)
  chorismate = isochorismate [RHEA:18985]
Member: 2-succinyl-5-enolpyruvyl-6-hydroxy-3-cyclohexene-1-carboxylic-acid synthase (EC 2.2.1.9). Genes: menD (EDC91_1057, A0A4R2FIH2)
  isochorismate + 2-oxoglutarate + H(+) = 5-enolpyruvoyl-6-hydroxy-2-succinyl-cyclohex-3-ene-1-carboxylate + CO2 [RHEA:25593]
Member: 2-succinyl-6-hydroxy-2,4-cyclohexadiene-1-carboxylate synthase (EC 4.2.99.20). Genes: menH (EDC91_1058, A0A4R2FDJ2)
  5-enolpyruvoyl-6-hydroxy-2-succinyl-cyclohex-3-ene-1-carboxylate = (1R,6R)-6-hydroxy-2-succinyl-cyclohexa-2,4-diene-1-carboxylate + pyruvate [RHEA:25597]
Member: 1,4-dihydroxy-2-naphthoyl-CoA synthase (EC 4.1.3.36). Genes: menB (EDC91_1732, A0A4R2F5J1)
  2-succinylbenzoyl-CoA + H(+) = 1,4-dihydroxy-2-naphthoyl-CoA + H2O [RHEA:26562]

Pathway: menaquinone biosynthesis (quinol/quinone metabolism) in Shewanella fodinae.
